CPLANE2
Organism: Homo sapiens
Evidence: text mining, prediction, high-throughput screens or automatic expansion of pathway diagrams; not curated as such by hand
Identifier: Q9BU20
Protein name: Ciliogenesis and planar polarity effector 2

Text-mined or predicted regulation:
- E2F1 (Transcription factor E2F1) regulates transcription of CPLANE2 [PAZAR, DoRothEA confidence D; PMID 21310950]
- Transcription factors without a cited paper, each regulates transcription of CPLANE2: EGR1, TFAP2C, ZNF263 [PAZAR, DoRothEA confidence D]